Organism: Arthrobacter oryzae. Proteins placed by automatic annotation (unreviewed entries).

Member: tRNA-guanosine(34) preQ1 transglycosylase (EC 2.4.2.29). Genes: tgt (D7003_17825, A0A3N0BMK6)
  7-aminomethyl-7-carbaguanine + guanosine(34) in tRNA = 7-aminomethyl-7-carbaguanosine(34) in tRNA + guanine [RHEA:24104]

Pathway: tRNA-queuosine biosynthesis (trna modification) in Arthrobacter oryzae.
